DTTP biosynthesis in Zosterops lateralis melanops

Class: Pyrimidine metabolism. Proteins placed by automatic annotation (unreviewed entries).

Member: thymidylate synthase (EC 2.1.1.45). Genes: ENSZLMG00000013585.1 (A0A8D2PUP7)
  dUMP + (6R)-5,10-methylene-5,6,7,8-tetrahydrofolate = 7,8-dihydrofolate + dTMP [RHEA:12104]
